farnesene biosynthesis

Organism: Hordeum vulgare subsp. vulgare
Source: BarleyCyc enzyme list, placed on PMN pathways by enzyme name (computationally predicted pathway/genome database)

Identifier: PWY-5725
Pathway class: Generation of Precursor Metabolites and Energy; Sesquiterpenoid Biosynthesis
Linked pathways: (2E,6E)-farnesyl diphosphate -> trans, trans-farnesyl diphosphate biosynthesis
Evidence in the reference record: experimental
References: PMID 15918888

Summary (from the reference record of this pathway):
Farnesenes are a group of closely related sesquiterpenoids and occur as α- and β- isomers. The α-farnesene can exist in four isomeric forms, (E,E)-α-farnesene, (E,Z), (Z,Z), and (Z,E)-α-farnesene, of these, the most abundant one is (E,E)-alpha;-farnesene. (E,E)-α-farnesene is produced by a number of plant tissues in response to herbivory, wounding, pathogen and general defense [PMID 15896363] and it is emitted as an attractant in codling moth and is a sex pheromone in mice [PMID 1798765]. There is also evidence for differential levels of α-farnesene emissions from the flowers of various ecotypes of Arabidopsis, but it is unclear whether this is the E,E or E,Z form of the compound [PMID 15918888]. (E)-β-farnesene is regarded as an alarm pheromone of aphids and wild potato (S. barthaultii) releases this compound from its trichomes as a defense against aphids. This compound can also be detected in the set of volatiles emitted from Arabidopsis flowers [PMID 15918888]. Biosynthesis of (E,E)-α-farnesene has been extensively studied in apples as they result in a serious physiological condition called scald, affecting the commercial aspects of fruit storage and saleability [PMID 14740213]. Accumulation of (E,E)-α-farnesene is in the the epidermal and hypodermal cell layers of fruits, and high levels are reported in the epicuticular coating of scald-susceptible apples during the first weeks of storage [PMID 14740213]. Farnesenes are synthesized via the mevalonate pathway I through trans, trans-farnesyl diphosphate biosynthesis and the final rate limiting enzyme (farnesene synthase) converts (2E,6E)-farnesyl diphosphate into farnesene.

Steps:
1. (2E,6E)-farnesyl diphosphate => (E,E)-α-farnesene + diphosphate (EC 4.2.3.46; RXN-8574)
   no enzyme is linked to this step in the database
2. (2E,6E)-farnesyl diphosphate => (E)-β-farnesene + diphosphate (EC 4.2.3.47; RXN-8422)
   enzyme: (E)-beta-farnesene synthase, encoded by HORVU.MOREX.r3.2HG0191410, HORVU.MOREX.r3.2HG0191420
3. (2E,6E)-farnesyl diphosphate => (Z,E)-α-farnesene + diphosphate (EC 4.2.3; RXN-8931)
   no enzyme is linked to this step in the database
   follows step 1

Genes (2): HORVU.MOREX.r3.2HG0191410, HORVU.MOREX.r3.2HG0191420
